A KEGG organism pathway
Organism: Myxococcus xanthus (Prokaryotes > Bacteria > Myxococcota > Myxococcus)
Genes are placed on KEGG's reference pathway by orthology. The organism may not use every step.

Reactions
UDP-N-acetyl-alpha-D-glucosamine => UDP-N-acetyl-3-(1-carboxyvinyl)-D-glucosamine. Phosphoenolpyruvate + UDP-N-acetyl-alpha-D-glucosamine <=> UDP-N-acetyl-3-(1-carboxyvinyl)-D-glucosamine + Orthophosphate (R00660, EC 2.5.1.7). Catalysed by UDP-N-acetylglucosamine 1-carboxyvinyltransferase: murA (MXAN_4909).
UDP-N-acetyl-3-(1-carboxyvinyl)-D-glucosamine => UDP-N-acetylmuramate. UDP-N-acetylmuramate + NAD+ <=> UDP-N-acetyl-3-(1-carboxyvinyl)-D-glucosamine + NADH + H+ (R03191, EC 1.3.1.98). Catalysed by UDP-N-acetylmuramate dehydrogenase: murB (MXAN_5602).
UDP-N-acetylmuramate => UDP-N-acetylmuramoyl-L-alanine. ATP + UDP-N-acetylmuramate + L-Alanine <=> ADP + Orthophosphate + UDP-N-acetylmuramoyl-L-alanine (R03193, EC 6.3.2.8). Catalysed by UDP-N-acetylmuramate--alanine ligase: murC (MXAN_5603).
UDP-N-acetylmuramoyl-L-alanine => UDP-N-acetylmuramoyl-L-alanyl-D-glutamate. ATP + UDP-N-acetylmuramoyl-L-alanine + D-Glutamate <=> ADP + Orthophosphate + UDP-N-acetylmuramoyl-L-alanyl-D-glutamate (R02783, EC 6.3.2.9). Catalysed by UDP-N-acetylmuramoylalanine--D-glutamate ligase: murD (MXAN_5606).
UDP-N-acetylmuramoyl-L-alanyl-gamma-D-glutamyl-L-lysine + D-Alanyl-D-alanine => UDPMurNAc(oyl-L-Ala-D-gamma-Glu-L-Lys-D-Ala-D-Ala). ATP + UDP-N-acetylmuramoyl-L-alanyl-gamma-D-glutamyl-L-lysine + D-Alanyl-D-alanine <=> ADP + Orthophosphate + UDPMurNAc(oyl-L-Ala-D-gamma-Glu-L-Lys-D-Ala-D-Ala) (R04573, EC 6.3.2.10). Catalysed by UDP-N-acetylmuramoyl-tripeptide--D-alanyl-D-alanine ligase: murF (MXAN_5608).
UDPMurNAc(oyl-L-Ala-D-gamma-Glu-L-Lys-D-Ala-D-Ala) + di-trans,poly-cis-Undecaprenyl phosphate => MurAc(oyl-L-Ala-D-gamma-Glu-L-Lys-D-Ala-D-Ala)-diphospho-undecaprenol. UDPMurNAc(oyl-L-Ala-D-gamma-Glu-L-Lys-D-Ala-D-Ala) + di-trans,poly-cis-Undecaprenyl phosphate <=> UMP + MurAc(oyl-L-Ala-D-gamma-Glu-L-Lys-D-Ala-D-Ala)-diphospho-undecaprenol (R05629, EC 2.7.8.13). Catalysed by phospho-N-acetylmuramoyl-pentapeptide-transferase: mraY (MXAN_5607).
MurAc(oyl-L-Ala-D-gamma-Glu-L-Lys-D-Ala-D-Ala)-diphospho-undecaprenol => Undecaprenyl-diphospho-N-acetylmuramoyl-(N-acetylglucosamine)-L-alanyl-gamma-D-glutamyl-L-lysyl-D-alanyl-D-alanine. MurAc(oyl-L-Ala-D-gamma-Glu-L-Lys-D-Ala-D-Ala)-diphospho-undecaprenol + UDP-N-acetyl-alpha-D-glucosamine <=> Undecaprenyl-diphospho-N-acetylmuramoyl-(N-acetylglucosamine)-L-alanyl-gamma-D-glutamyl-L-lysyl-D-alanyl-D-alanine + UDP (R05662, EC 2.4.1.227). Catalysed by UDP-N-acetylglucosamine--N-acetylmuramyl-(pentapeptide) pyrophosphoryl-undecaprenol N-acetylglucosamine transferase: murG (MXAN_5604).
UDP-N-acetylmuramoyl-L-alanyl-D-glutamate => UDP-N-acetylmuramoyl-L-alanyl-gamma-D-glutamyl-meso-2,6-diaminopimelate. ATP + UDP-N-acetylmuramoyl-L-alanyl-D-glutamate + meso-2,6-Diaminoheptanedioate <=> ADP + Orthophosphate + UDP-N-acetylmuramoyl-L-alanyl-gamma-D-glutamyl-meso-2,6-diaminopimelate (R02788, EC 6.3.2.13). Catalysed by UDP-N-acetylmuramoyl-L-alanyl-D-glutamate--2,6-diaminopimelate ligase: murE (MXAN_5609).
UDP-N-acetylmuramoyl-L-alanyl-gamma-D-glutamyl-meso-2,6-diaminopimelate + D-Alanyl-D-alanine => UDP-N-acetylmuramoyl-L-alanyl-D-glutamyl-6-carboxy-L-lysyl-D-alanyl-D-alanine. ATP + UDP-N-acetylmuramoyl-L-alanyl-gamma-D-glutamyl-meso-2,6-diaminopimelate + D-Alanyl-D-alanine <=> ADP + Orthophosphate + UDP-N-acetylmuramoyl-L-alanyl-D-glutamyl-6-carboxy-L-lysyl-D-alanyl-D-alanine (R04617, EC 6.3.2.10). Catalysed by UDP-N-acetylmuramoyl-tripeptide--D-alanyl-D-alanine ligase: murF.
UDP-N-acetylmuramoyl-L-alanyl-D-glutamyl-6-carboxy-L-lysyl-D-alanyl-D-alanine + di-trans,poly-cis-Undecaprenyl phosphate => Undecaprenyl-diphospho-N-acetylmuramoyl-L-alanyl-D-glutamyl-meso-2,6-diaminopimeloyl-D-alanyl-D-alanine. UDP-N-acetylmuramoyl-L-alanyl-D-glutamyl-6-carboxy-L-lysyl-D-alanyl-D-alanine + di-trans,poly-cis-Undecaprenyl phosphate <=> UMP + Undecaprenyl-diphospho-N-acetylmuramoyl-L-alanyl-D-glutamyl-meso-2,6-diaminopimeloyl-D-alanyl-D-alanine (R05630, EC 2.7.8.13). Catalysed by phospho-N-acetylmuramoyl-pentapeptide-transferase: mraY.
Undecaprenyl-diphospho-N-acetylmuramoyl-L-alanyl-D-glutamyl-meso-2,6-diaminopimeloyl-D-alanyl-D-alanine => Undecaprenyl-diphospho-N-acetylmuramoyl-(N-acetylglucosamine)-L-alanyl-D-glutamyl-meso-2,6-diaminopimeloyl-D-alanyl-D-alanine. Undecaprenyl-diphospho-N-acetylmuramoyl-L-alanyl-D-glutamyl-meso-2,6-diaminopimeloyl-D-alanyl-D-alanine + UDP-N-acetyl-alpha-D-glucosamine <=> Undecaprenyl-diphospho-N-acetylmuramoyl-(N-acetylglucosamine)-L-alanyl-D-glutamyl-meso-2,6-diaminopimeloyl-D-alanyl-D-alanine + UDP (R05032, EC 2.4.1.227). Catalysed by UDP-N-acetylglucosamine--N-acetylmuramyl-(pentapeptide) pyrophosphoryl-undecaprenol N-acetylglucosamine transferase: murG.
UDP-N-acetyl-3-(1-carboxyvinyl)-D-glucosamine => UDP-N-acetylmuramate. UDP-N-acetylmuramate + NADP+ <=> UDP-N-acetyl-3-(1-carboxyvinyl)-D-glucosamine + NADPH + H+ (R03192, EC 1.3.1.98). Catalysed by UDP-N-acetylmuramate dehydrogenase: murB.
D-Alanine <=> D-Alanyl-D-alanine. ATP + 2 D-Alanine <=> ADP + Orthophosphate + D-Alanyl-D-alanine (R01150, EC 6.3.2.4). Catalysed by D-alanine-D-alanine ligase: MXAN_5601, MXAN_5741, MXAN_5951.
trans,trans-Farnesyl diphosphate => di-trans,poly-cis-Undecaprenyl diphosphate. trans,trans-Farnesyl diphosphate + 8 Isopentenyl diphosphate <=> di-trans,poly-cis-Undecaprenyl diphosphate + 8 Diphosphate (R06447, EC 2.5.1.31). Catalysed by undecaprenyl diphosphate synthase: uppS (MXAN_2555).
di-trans,poly-cis-Undecaprenyl diphosphate => di-trans,poly-cis-Undecaprenyl phosphate. di-trans,poly-cis-Undecaprenyl diphosphate + H2O <=> di-trans,poly-cis-Undecaprenyl phosphate + Orthophosphate (R05627, EC 3.6.1.27). Catalysed by undecaprenyl-diphosphatase: MXAN_6514.

Other genes on the map
dacB (MXAN_1070): D-alanyl-D-alanine carboxypeptidase/D-alanyl-D-alanine-endopeptidase [K07259; EC 3.4.16.4, 3.4.21.-]
MXAN_1911: beta-lactamase [K21469; EC 3.4.16.4]
pbpC (MXAN_2419): penicillin-binding protein 1C [K05367; EC 2.4.99.28]
MXAN_2647: putative penicillin-binding protein 2 [K05515; EC 3.4.16.4]
mreB (MXAN_2648): rod shape-determining protein RodA [K05837; EC 2.4.99.28]
MXAN_3130: putative D-alanyl-D-alanine carboxypeptidase/D-alanyl-D-alanine-endopeptidase [K07259; EC 3.4.16.4, 3.4.21.-]
MXAN_3210: penicillin-binding protein transpeptidase domain protein [K05364]
MXAN_3402: D-alanyl-D-alanine carboxypeptidase family protein [K07260; EC 3.4.17.14]
MXAN_5181: penicillin-binding protein, 1A family [K05366; EC 2.4.99.28, 3.4.16.4]
mtgA (MXAN_5291): monofunctional biosynthetic peptidoglycan transglycosylase [K03814; EC 2.4.99.28]
MXAN_5605: cell cycle protein, FtsW/RodA/SpoVE family [K03588; EC 2.4.99.28]
MXAN_5610: putative penicillin-binding protein [K03587; EC 3.4.16.4]
MXAN_5911: penicillin-binding protein, 1A family [K05366; EC 2.4.99.28, 3.4.16.4]

Compounds on the reference map, across all species
UDP-N-acetyl-alpha-D-glucosamine; D-Alanine; trans,trans-Farnesyl diphosphate; UDP-N-acetylmuramoyl-L-alanyl-D-glutamate; D-Alanyl-D-alanine; UDP-N-acetylmuramate; UDP-N-acetylmuramoyl-L-alanine; di-trans,poly-cis-Undecaprenyl diphosphate; UDP-N-acetyl-3-(1-carboxyvinyl)-D-glucosamine; UDPMurNAc(oyl-L-Ala-D-gamma-Glu-L-Lys-D-Ala-D-Ala); MurAc(oyl-L-Ala-D-gamma-Glu-L-Lys-D-Ala-D-Ala)-diphospho-undecaprenol; UDP-N-acetylmuramoyl-L-alanyl-gamma-D-glutamyl-meso-2,6-diaminopimelate; UDP-N-acetylmuramoyl-L-alanyl-D-glutamyl-6-carboxy-L-lysyl-D-alanyl-D-alanine; UDP-N-acetylmuramoyl-L-alanyl-gamma-D-glutamyl-L-lysine; Undecaprenyl-diphospho-N-acetylmuramoyl-(N-acetylglucosamine)-L-alanyl-gamma-D-glutamyl-L-lysyl-D-alanyl-D-alanine; Undecaprenyl-diphospho-N-acetylmuramoyl-(N-acetylglucosamine)-L-alanyl-D-isoglutaminyl-L-lysyl-D-alanyl-D-alanine; Undecaprenyl-diphospho-N-acetylmuramoyl-(N-acetylglucosamine)-L-alanyl-D-isoglutaminyl-L-lysyl-(glycyl)5-D-alanyl-D-alanine; Crosslinked peptidoglycan; Undecaprenyl-diphospho-N-acetylmuramoyl-L-alanyl-D-glutamyl-meso-2,6-diaminopimeloyl-D-alanyl-D-alanine; Undecaprenyl-diphospho-N-acetylmuramoyl-(N-acetylglucosamine)-L-alanyl-D-glutamyl-meso-2,6-diaminopimeloyl-D-alanyl-D-alanine; Undecaprenyl-diphospho-N-acetylmuramoyl-(N-acetylglucosamine)-L-alanyl-D-isoglutaminyl-L-lysyl-(glycyl)-D-alanyl-D-alanine; Undecaprenyl-diphospho-N-acetylmuramoyl-(N-acetylglucosamine)-L-alanyl-D-isoglutaminyl-L-lysyl-(glycyl)3-D-alanyl-D-alanine; Undecaprenyl-diphospho-N-acetylmuramoyl-(N-acetylglucosamine)-L-alanyl-gamma-D-glutamyl-L-lysyl-(L-alanyl-L-alanyl)-D-alanyl-D-alanine; Undecaprenyl-diphospho-N-acetylmuramoyl-(N-acetylglucosamine)-L-alanyl-gamma-D-glutamyl-L-lysyl-(L-alanyl)-D-alanyl-D-alanine; di-trans,poly-cis-Undecaprenyl phosphate; di-trans,poly-cis-Undecaprenol; UDP-N-acetyl-alpha-D-muramoyl-L-alanyl-L-glutamate

The pathway described above: Peptidoglycan biosynthesis - Myxococcus xanthus
KEGG pathway mxa00550
Class: Metabolism > Glycan biosynthesis and metabolism

Peptidoglycan is a macromolecule made of long aminosugar strands cross-linked by short peptides. It forms the cell wall in bacteria surrounding the cytoplasmic membrane. The glycan strands are typically comprised of repeating N-acetylglucosamine (GlcNAc) and N-acetylmuramic acid (MurNAc) disaccharides. Each MurNAc is linked to a peptide of three to five amino acid residues. Disaccharide subunits are first assembled on the cytoplasmic side of the bacterial membrane on a polyisoprenoid anchor (lipid I and II). Polymerization of disaccharide subunits by transglycosylases and cross-linking of glycan strands by transpeptidases occur on the other side of the membrane. Bacterial cell wall biosynthesis inhibitors form a major class of antibiotics.

Related pathways
D-Amino acid metabolism; Amino sugar and nucleotide sugar metabolism; Terpenoid backbone biosynthesis
